Organism: Cicer arietinum
Source: PlantRegMap
Method: promoter motif matches that lie in conserved elements or pass the FunTFBS conservation filter

Targets with a functional binding site (FunTFBS) (99):
LOC101502277, LOC101512574, LOC101498156, LOC101500338, LOC101495928, LOC101503606, LOC101499043, LOC101510562, LOC101502377, LOC101507255, LOC101511300, LOC101512818, LOC101503817, LOC101512195, LOC101501855, LOC105851275, LOC101512409, LOC101499765, LOC101513675, LOC101498573, LOC101491911, LOC105852550, LOC101509586, LOC101510772, LOC101502026,
LOC101490217, LOC101498104, LOC101500798, LOC101495509, LOC101505842, LOC101503019, LOC105852450, LOC101515573, LOC105851260, LOC101491508, LOC105851434, LOC101490093, LOC101511016, LOC105851708, LOC101502335, LOC101509986, LOC101498971, LOC101510437, LOC101497549, LOC101496031, LOC101491219, LOC101509544, LOC101514678, LOC101499772, LOC101496722,
LOC101488453, LOC101508008, LOC105852066, LOC101492575, LOC105852731, LOC101490578, LOC101495724, LOC101500548, LOC101502524, LOC101498379, LOC101503405, LOC101515418, LOC101493880, LOC101497185, LOC101511336, LOC105851902, LOC101494612, LOC101514990, LOC101514900, LOC101499058, LOC101494204, LOC101514850, LOC101511789, LOC101500569, LOC101508555,
LOC101492516, LOC101507534, LOC101514696, LOC101515047, LOC101498215, LOC101497305, LOC101505835, LOC101515187, LOC101488218, LOC101508005, LOC101490978, LOC101507609, LOC105852480, LOC101492706, LOC101501057, LOC101493059, LOC101493527, LOC101511758, LOC101514838, LOC101489989, LOC101498940, LOC101499757, LOC101508010, LOC101494968

Targets with a motif in a conserved element (502):
LOC101513517, LOC101498490, LOC101513125, LOC101497662, LOC101504467, LOC105851533, LOC101512782, LOC101496204, LOC101511070, LOC101513974, LOC101506313, LOC101503976, LOC101490969, LOC101499625, LOC101490727, LOC101510950, LOC101496077, LOC101491994, LOC101490640, LOC101492317, LOC101507613, LOC105851253, LOC101502085, LOC101506322, LOC101488788,
LOC101493328, LOC101498308, LOC101503494, LOC101500230, LOC101492291, LOC101493820, LOC101505769, LOC101506782, LOC101499748, LOC101497856, LOC101514374, LOC101492025, LOC101501233, LOC101512075, LOC101512189, LOC101507632, LOC101488663, LOC101489410, LOC101489446, LOC101510786, LOC101495141, LOC101496450, LOC101512211, LOC101501881, LOC101502337,
LOC101510728, LOC101514420, LOC101499072, TRNAD-GUC, LOC101500958, LOC101504249, LOC101501383, LOC101496399, LOC105852305, LOC101511751, LOC101514268, LOC101499069, LOC101512563, LOC101506468, LOC101512008, LOC101489207, LOC101502299, LOC101505199, LOC101511064, LOC101514097, LOC101497655, LOC101489717, LOC101515772, LOC101502554, LOC101492616,
LOC101494863, LOC101508348, LOC101489036, LOC101506964, LOC101499137, LOC101490315, LOC101490134, LOC101507599, LOC105851475, LOC101495045, LOC101492905, LOC101501463, LOC101494526, LOC101495475, LOC105851625, LOC101515610, LOC101492567, LOC101515737, LOC101512475, LOC101496365, LOC101513114, LOC101510275, LOC101514049, LOC101505708, LOC101499426,
LOC101498444, LOC101504660, LOC101494771, LOC101510085, LOC101508728, LOC101489781, LOC101493987, LOC101489746, LOC101489974, LOC101503100, LOC105852258, LOC101493498, LOC101504757, LOC101492464, LOC101505938, LOC101509892, LOC101502490, LOC101511659, LOC101504918, LOC101511643, LOC101501911, LOC101512145, LOC101498978, LOC101509614, LOC101493506,
LOC101503802, LOC101503493, LOC101491337, LOC101503962, LOC101492632, LOC101499795, LOC101497935, LOC101489217, LOC101506801, LOC105852763, TRNAP-CGG, LOC101509433, LOC101510249, LOC101499622, LOC101495266, LOC101511898, LOC101510952, LOC101508562, LOC101492297, LOC101508393, LOC101493318, LOC105851198, LOC101512534, LOC101500486, LOC101508477,
LOC101511502, LOC101492854, LOC101514575, LOC105852884, LOC101515745, LOC101515057, LOC101491128, LOC101493162, LOC101496352, LOC101501079, LOC101513306, LOC101494784, LOC101498533, LOC101492216, LOC101501054, LOC101509424, LOC101506222, LOC101489303, LOC101494846, LOC101496166, LOC101497599, LOC101495317, LOC101511102, LOC101495101, LOC101498357,
TRNAR-CCU, LOC101510202, LOC101498408, LOC101494746, LOC101500788, TRNAY-GUA, LOC101498839, LOC101489742, LOC101488286, ndhJ, LOC101492419, LOC101514218, LOC101506805, LOC101504885, LOC101513750, LOC101498973, LOC101502263, LOC101505253, LOC101500575, LOC101502060, LOC105851060, LOC101508282, LOC101493455, LOC101493188, LOC101491047,
LOC101515696, LOC101493447, LOC101503768, LOC101511469, LOC101506452, LOC101502380, LOC101511507, LOC101507158, LOC101496885, LOC101506815, LOC101509759, LOC101489756, LOC101490770, LOC101506387, LOC101500014, LOC101503415, LOC101500418, LOC101502278, LOC101503510, LOC105852154, LOC101499018, LOC101489848, LOC101512937, LOC101489284, TRNAM-CAU,
LOC101498921, LOC101510658, LOC101510585, LOC101493668, LOC101514698, LOC101495020, LOC101504417, LOC105853040, LOC101506872, LOC101500503, LOC101497677, LOC101498092, LOC101495225, LOC101512634, LOC101504795, LOC101511268, LOC101497946, LOC101515636, LOC101492357, LOC101509263, LOC101506009, LOC101504717, LOC101507516, LOC101509412, LOC101514775,
LOC101515107, LOC101494761, LOC101508624, LOC101494293, LOC101496255, LOC101492024, LOC101491252, LOC101495187, LOC101509449, LOC101503330, LOC101493386, LOC101499126, LOC101514995, LOC101507683, LOC101506512, LOC101514667, LOC101492876, LOC101506038, LOC105851769, LOC101496888, LOC101501443, LOC101512473, LOC101492890, LOC101489606, LOC101498771,
LOC101499706, LOC101512171, LOC101498615, LOC101501512, LOC101506224, LOC101513155, LOC101501011, LOC101512129, LOC105851841, LOC101512025, rps19, LOC101508958, LOC101508073, LOC101494894, LOC101507675, LOC101491654, LOC101510986, LOC101506034, LOC101492964, LOC101493258, LOC101489847, LOC101508445, LOC101513107, LOC101488474, LOC101510155,
LOC101491029, LOC101508438, LOC101514977, LOC101508545, LOC101501639, LOC101510071, LOC101491366, LOC101505951, LOC105851598, LOC101498310, LOC101511035, LOC101498399, LOC101498655, LOC101495292, LOC101491799, LOC101508475, LOC101506332, LOC101498090, LOC101499033, LOC101498881, LOC101511281, LOC101499100, LOC101509484, LOC101512158, LOC101494932,
LOC101491610, LOC101506627, LOC101491519, LOC105851730, LOC105851339, LOC101513336, LOC101511253, LOC105852372, LOC101489840, LOC101509014, LOC101512723, LOC101492560, LOC101488637, LOC101497325, LOC101498086, TRNAP-UGG, LOC101505863, TRNAW-CCA, LOC101509751, LOC101489109, LOC101490724, LOC101488525, LOC101509548, LOC101512400, LOC101505022,
LOC101489292, LOC101497147, LOC101504530, LOC101498611, LOC101496590, LOC101506373, LOC101513159, LOC101495408, LOC101507868, LOC101514377, LOC105851363, LOC101509045, LOC101506949, LOC101511954, LOC101511995, LOC101490751, LOC101508792, LOC101505846, LOC101497837, LOC101501072, LOC101502610, LOC101489264, LOC101502354, LOC101504365, LOC101502096,
LOC101494835, LOC101512932, LOC101494404, LOC101507037, LOC101491269, LOC101489453, LOC101494658, LOC101493352, LOC101502932, LOC101515152, LOC101497030, LOC101509549, LOC101496122, LOC101502579, LOC101501834, LOC101514161, LOC101498517, LOC101504738, LOC101510108, LOC101506466, LOC101488810, LOC101491246, LOC101501204, LOC101514626, LOC101513607,
LOC101495856, LOC101489408, LOC105851859, LOC101507415, LOC101508742, LOC101515133, LOC101503486, LOC105852712, LOC101495301, LOC101497187, LOC101505875, LOC101491470, LOC101492455, LOC101505774, LOC101513042, LOC101500187, LOC101496797, LOC101494565, LOC101502965, LOC101498691, LOC101489142, LOC101504092, LOC101495242, LOC101491890, LOC101494238,
LOC101510776, LOC101513913, LOC101512624, LOC101497236, LOC101507848, LOC101513941, LOC101494313, LOC101489241, LOC101500375, LOC101509688, LOC101496984, LOC101494624, LOC101501285, LOC101494271, TRNAE-CUC, LOC101492587, LOC101493354, LOC101511778, LOC101498543, LOC101507306, LOC101509312, LOC101504633, LOC101490484, LOC101511390, LOC101511069,
LOC101492549, LOC101498776, LOC101506648, LOC101507618, LOC101488965, LOC101511905, LOC101513981, LOC101499883, LOC101510206, LOC101495901, LOC101497153, LOC101512946, LOC101508721, LOC101491279, LOC105851626, LOC101498581, LOC101489980, LOC101512765, LOC101501438, LOC101489728, LOC101510618, LOC101506353, LOC101507594, LOC101505257, LOC101496688,
LOC101505564, LOC101497649, LOC101502645, LOC101496087, LOC101490303, LOC101491181, LOC101515291, LOC101502959, LOC101510344, LOC101490906, LOC101494196, LOC101514496, LOC101489645, LOC101493591, LOC101495166, LOC101498600, LOC101505352, LOC101496787, LOC101496877, LOC101513592, LOC101489467, LOC101507874, LOC105851842, LOC101511372, LOC101511490,
LOC101490927, LOC101500604

Regulon: LOC101515285 targets
Product: myb-related protein 306-like
